Virion - Adenovirus - Callorhinchus milii (elephant shark)
KEGG pathway cmk03267
Organism: Callorhinchus milii (elephant shark) (Eukaryotes > Animals > other Vertebrates > Cartilaginous fishes)
The steps and any description are KEGG's general ones. This genome's genes are matched to them by orthology.
Class: Genetic Information Processing > Information processing in viruses

## Genes
- cxadr (103171962): coxsackievirus and adenovirus receptor [K06788]
